Yersinia pestis Java9

Carbohydrate-active enzymes of this genome, by CAZy family (locus or protein name [GenBank protein]).
Taxonomy ID: 632
Lineage: cellular organisms; Bacteria; Pseudomonadati; Pseudomonadota; Gammaproteobacteria; Enterobacterales; Yersiniaceae; Yersinia; Yersinia pseudotuberculosis complex
Glycoside Hydrolases (GH) in 42 proteins; GlycosylTransferases (GT) in 36 proteins; Polysaccharide Lyases (PL) in 7 proteins; Carbohydrate Esterases (CE) in 7 proteins; Auxiliary Activitys (AA) in 1 proteins; Carbohydrate-Binding Modules (CBM) in 8 proteins

GH1 (1): CH62_3382 [AJJ42112.1]
GH2 (1): CH62_2979 [AJJ40502.1]
GH3 (3): CH62_1804 (BglB) [AJJ39732.1]; CH62_4043 [AJJ38564.1]; CH62_3017 (NagZ) [AJJ39859.1]
GH4 (1): CH62_256 [AJJ39739.1]
GH5 (1): CH62_3904 [AJJ39389.1]
GH8 (1): CH62_567 (fragment) [AJJ41285.1]
GH13 (2): CH62_997 (TreC) [AJJ41312.1]; CH62_480 [AJJ41445.1]
GH20 (1): CH62_2135 (ChB) [AJJ39497.1]
GH23 (4): CH62_4204 [AJJ41024.1]; CH62_1686 [AJJ40660.1]; CH62_3703 [AJJ38280.1]; CH62_2166 [AJJ41272.1]
GH23+CBM50+CBM50 (1): CH62_3568 [AJJ40372.1]
GH24 (1): CH62_2521 (Locus17) [AJJ39957.1]
GH31 (1): CH62_3810 [AJJ40448.1]
GH36 (1): CH62_3050 [AJJ39407.1]
GH42 (1): CH62_3806 [AJJ40005.1]
GH53 (1): CH62_3805 [AJJ38252.1]
GH73 (1): CH62_2825 (FlgJ) [AJJ40436.1]
GH77 (1): CH62_296 (MalQ) [AJJ38801.1]
GH94 (1): CH62_4049 [AJJ39025.1]
GH102 (1): CH62_3628 [AJJ38533.1]
GH103 (2): CH62_2537 [AJJ39297.1]; CH62_1653 (MltB) [AJJ38392.1]
GH105 (1): CH62_3819 [AJJ41648.1]
GH130 (1): CH62_1978 [AJJ38157.1]
GH154 (1): CH62_3816 [AJJ41627.1]
GH192 (1): CH62_4051 [AJJ42003.1]
GHnc (7): CH62_4372 [AJJ37988.1]; CH62_4409 [AJJ37972.1]; CH62_3687 [AJJ38462.1]; CH62_3690 [AJJ38799.1]; CH62_3162 [AJJ40089.1]; CH62_3158 [AJJ40521.1]; CH62_3028 [AJJ38957.1]
GT1 (1): CH62_2637 [AJJ41384.1]
GT2 (7): CH62_2639 [AJJ39602.1]; CH62_366 [AJJ39901.1]; CH62_2670 (PgaC) [AJJ39364.1]; CH62_1506 [AJJ39628.1]; CH62_1494 [AJJ41763.1]; CH62_2182 (ArnC) [AJJ39575.1]; CH62_238 [AJJ38131.1]
GT4 (1): CH62_1500 [AJJ39468.1]
GT5 (1): CH62_627 (GlgA) [AJJ42072.1]
GT9 (4): CH62_364 (WaaC) [AJJ41247.1]; CH62_8 (RfaQ) [AJJ39318.1]; CH62_239 [AJJ40482.1]; CH62_363 (WaaF) [AJJ39967.1]
GT19 (1): CH62_3595 (LpxB) [AJJ40677.1]
GT25 (1): CH62_3254 [AJJ38700.1]
GT26 (1): CH62_713 [AJJ38267.1]
GT28 (1): CH62_4102 (MurG) [AJJ41011.1]
GT30 (1): CH62_365 [AJJ39694.1]
GT35 (3): CH62_628 (GlgP) [AJJ40762.1]; CH62_297 (GlgP) (fragment) [AJJ40178.1]; CH62_298 (MalP) (fragment) [AJJ41187.1]
GT41 (1): CH62_1361 [AJJ39880.1]
GT51 (4): CH62_2068 [AJJ40984.1]; CH62_1041 (MtgA) [AJJ41751.1]; CH62_277 [AJJ39558.1]; CH62_1202 (MrcB) [AJJ39519.1]
GT56 (1): CH62_711 [AJJ39178.1]
GT60 (1): CH62_1658 [AJJ39059.1]
GT83 (1): CH62_2185 [AJJ39037.1]
GT108 (1): CH62_1977 [AJJ38909.1]
GT119 (2): CH62_4103 (FtsW) [AJJ40246.1]; CH62_2101 (MrdB) [AJJ41041.1]
GT120 (1): CH62_712 [AJJ39844.1]
GT121 (1): CH62_7 [AJJ40957.1]
GT135 (1): CH62_1499 (fragment) [AJJ39064.1]
PL2 (2): CH62_570 (PelY) [AJJ38213.1]; CH62_2908 [AJJ39951.1]
PL8 (1): CH62_3833 [AJJ40617.1]
PL17 (1): CH62_1120 [AJJ41567.1]
PL22 (1): CH62_2918 (OgL) [AJJ39849.1]
PL38 (2): CH62_1126 [AJJ39941.1]; CH62_1121 [AJJ39922.1]
CE4 (2): CH62_3560 (fragment) [AJJ38178.1]; CH62_2146 [AJJ39110.1]
CE4+GH153 (1): CH62_2671 (PgaB) [AJJ41610.1]
CE8 (1): CH62_2 (PemA) [AJJ41692.1]
CE9 (2): CH62_2128 (NagA) [AJJ40034.1]; CH62_3821 (NagA) [AJJ39308.1]
CE11 (1): CH62_4096 (LpxC) [AJJ38124.1]
AA10 (1): CH62_1379 [AJJ40862.1]
CBM32 (1): CH62_571 [AJJ42011.1]
CBM34+GH13 (1): CH62_1404 [AJJ38448.1]
CBM48+GH13 (2): CH62_625 (GlgX) [AJJ40471.1]; CH62_624 (GlgB) [AJJ41286.1]
CBM50 (2): CH62_1240 [AJJ40314.1]; CH62_2556 [AJJ38346.1]
CBM50+CBM50 (1): CH62_54 [AJJ39009.1]